A KEGG organism pathway
Organism: Erythrobacter aureus (Prokaryotes > Bacteria > Alphaproteobacteria > Erythrobacter)
Genes are placed on KEGG's reference pathway by orthology. The organism may not use every step.
Only part of this genome's gene assignments is listed here.

Reactions
- epsilon-Caprolactone => 6-Hydroxyhexanoic acid. epsilon-Caprolactone + H2O <=> 6-Hydroxyhexanoic acid (R03751, EC 3.1.1.83). Catalysed by epsilon-lactone hydrolase: DVR09_00325.
- 5-Carboxy-2-pentenoyl-CoA => (3S)-3-Hydroxyadipyl-CoA. 5-Carboxy-2-pentenoyl-CoA + H2O <=> (3S)-3-Hydroxyadipyl-CoA (R06942, EC 4.2.1.17). Catalysed by enoyl-CoA hydratase: DVR09_04765.

This pathway is Caprolactam degradation - Erythrobacter aureus.
KEGG pathway err00930
Class: Metabolism > Xenobiotics biodegradation and metabolism
